# DNA damage response > homologous recombination repair (HR) > BRCC regulatory holo-complex > BRCA1-BARD1 E3 ubiquitin ligase heterodimer > component BRCA1/BARD1

Organism: Solanum lycopersicum
Source: MapMan bin assignment (MapMan store resource 539)

Genes assigned to this bin (6):
- LOC101247940 (uncharacterized LOC101247940)
- LOC101256776 (BRCA1-associated RING domain protein 1)
- LOC101264126 (BRCA1-associated RING domain protein 1)
- Solyc09g066080
- Solyc12g041980
- Solyc12g042000

Identifier: 14.3.1.1.1
Parent bin: DNA damage response > homologous recombination repair (HR) > BRCC regulatory holo-complex > BRCA1-BARD1 E3 ubiquitin ligase heterodimer
